Organism: Dissulfurirhabdus thermomarina. Proteins placed by automatic annotation (unreviewed entries).

Sub-pathway: thiamine phosphate from 4-amino-2-methyl-5-diphosphomethylpyrimidine and 4-methyl-5-(2-phosphoethyl)-thiazole
Step 1 of 1: thiamine phosphate synthase (EC 2.5.1.3). Genes: thiE (G3N55_07375, A0A6N9TQD0)
  2-(2-carboxy-4-methylthiazol-5-yl)ethyl phosphate + 4-amino-2-methyl-5-(diphosphooxymethyl)pyrimidine + 2 H(+) = thiamine phosphate + CO2 + diphosphate [RHEA:47848]
  4-methyl-5-(2-phosphooxyethyl)-thiazole + 4-amino-2-methyl-5-(diphosphooxymethyl)pyrimidine + H(+) = thiamine phosphate + diphosphate [RHEA:22328]
  2-[(2R,5Z)-2-carboxy-4-methylthiazol-5(2H)-ylidene]ethyl phosphate + 4-amino-2-methyl-5-(diphosphooxymethyl)pyrimidine + 2 H(+) = thiamine phosphate + CO2 + diphosphate [RHEA:47844]

Not placed at a step:
Member: phosphomethylpyrimidine synthase (EC 4.1.99.17). Genes: thiC (G3N55_10860, A0A6N9TQK3)
  5-amino-1-(5-phospho-beta-D-ribosyl)imidazole + S-adenosyl-L-methionine = 4-amino-2-methyl-5-(phosphooxymethyl)pyrimidine + CO + 5'-deoxyadenosine + formate + L-methionine + 3 H(+) [RHEA:24840]
Member: sulfide-dependent adenosine diphosphate thiazole synthase (EC 2.4.2.59). Genes: thi4 (G3N55_07230, A0A6N9TSA4)
  hydrogen sulfide + glycine + NAD(+) = ADP-5-ethyl-4-methylthiazole-2-carboxylate + nicotinamide + 3 H2O + H(+) [RHEA:55704]
Other members. Genes: thiD (G3N55_10855, A0A6N9TV77)

Pathway: thiamine diphosphate biosynthesis (cofactor biosynthesis) in Dissulfurirhabdus thermomarina.
